Trehalose biosynthesis I

Organism: Corchorus capsularis
Source: Plant Reactome R-CCP-1119516; GO: trehalose biosynthetic process (GO:0005992)

Inferred computationally, by protein orthology, from the curated rice pathway; names of forms and residue numbers follow that pathway's proteins.

Parent pathway: Carbohydrate metabolism

Steps in order:

(1) alpha,alpha-trehalose-phosphate synthase (UDP-forming)
Equation: G6P + UDP-Glc → UDP + αα-T6P + H+
Takes place in: cytosol
Enzyme or catalyst: alpha,alpha-trehalose-phosphate synthase (UDP-forming), alpha,alpha-trehalose-phosphate synthase (UDP-forming) activity (EC 2.4.1.15)
Where:
  G6P = alpha-D-glucose 6-phosphate(2-)
  UDP-Glc = UDP-alpha-D-glucose(2-)
  αα-T6P = alpha,alpha-trehalose 6-phosphate
  alpha,alpha-trehalose-phosphate synthase (UDP-forming) = any of CCACVL1_03984, Homologues of trehalose-6-phosphate synthase (LOC_OS05G44210.1), Homologues of trehalose-6-phosphate synthase (LOC_OS09G20990.1), CCACVL1_06139
  Homologues of trehalose-6-phosphate synthase (LOC_OS05G44210.1) = any of CCACVL1_16541, CCACVL1_06250
  Homologues of trehalose-6-phosphate synthase (LOC_OS09G20990.1) = any of CCACVL1_12369, CCACVL1_14604
Next: step 2

(2) Trehalose-phosphatase
Equation: αα-T6P + H2O → alpha,alpha'-trehalose + Pi
Takes place in: cytosol
Enzyme or catalyst: CCACVL1_05708, trehalose-phosphatase activity (EC 3.1.3.12)

Participating genes (7): CCACVL1_03984, CCACVL1_05708, CCACVL1_06139, CCACVL1_06250, CCACVL1_12369, CCACVL1_14604, CCACVL1_16541